One subsystem of EMBL GEMs Pseudonocardia dioxanivorans CB1190, a genome-scale metabolic model of Pseudonocardia dioxanivorans CB1190: 10 reactions and 15 genes.
The model file names no subsystems; reactions are grouped by the subsystem or pathway that their identifiers have in BiGG, VMH, KEGG or MetaCyc, so a group may be only a fragment of its pathway.

1. Oxoglutarate dehydrogenase (dihydrolipoamide S-succinyltransferase), EC 2.3.1.61
   Coenzyme A + S Succinyldihydrolipoamide => Succinyl-CoA + Dihydrolipoamide  (cytosol)
   Genes: WP_013674232.1 or WP_013676631.1 or WP_041763071.1

2. Succinyl-CoA synthetase (ADP-forming), EC 6.2.1.5
   ATP + Coenzyme A + Succinate <=> ADP + Phosphate + Succinyl-CoA  (cytosol)
   Genes: WP_013677371.1 and WP_013677372.1

3. Fumarate reductase, EC 1.3.99.1
   2-Demethylmenaquinol 8 + Fumarate => 2-Demethylmenaquinone 8 + Succinate  (cytosol)

4. Fumarase, EC 4.2.1.2
   Fumarate + H2O <=> L-Malate  (cytosol)
   Genes: WP_013673150.1 or WP_013676061.1

5. Malate dehydrogenase, EC 1.1.1.37
   L-Malate + Nicotinamide adenine dinucleotide <=> H+ + Nicotinamide adenine dinucleotide - reduced + Oxaloacetate  (cytosol)
   Genes: WP_013674241.1 or WP_013674999.1

6. Citrate synthase, EC 2.3.3.3
   Acetyl-CoA + H2O + Oxaloacetate => Citrate + Coenzyme A + H+  (cytosol)
   Genes: WP_013672814.1 or WP_013672817.1

7. Aconitase, EC 4.2.1.3
   Citrate <=> Isocitrate  (cytosol)
   Genes: WP_013675487.1

8. Isocitrate dehydrogenase (NADP), EC 1.1.1.42
   Isocitrate + Nicotinamide adenine dinucleotide phosphate <=> 2-Oxoglutarate + CO2 + Nicotinamide adenine dinucleotide phosphate - reduced  (cytosol)
   Genes: WP_013677352.1

9. 2 oxoglutarate decarboxylase, EC 4.1.1.71
   2-Oxoglutarate + H+ => CO2 + Succinic semialdehyde  (cytosol)
   Genes: WP_013677158.1

10. Citrate lyase, EC 4.1.3.6
   Citrate => Acetate + Oxaloacetate  (cytosol)
   Genes: WP_013677316.1

Genes: WP_013675487.1, WP_013674232.1, WP_013676631.1, WP_041763071.1, WP_013677316.1, WP_013672814.1, WP_013672817.1, WP_013673150.1, WP_013676061.1, WP_013677352.1, WP_013674241.1, WP_013674999.1, WP_013677158.1, WP_013677371.1, WP_013677372.1

Subsystem: Citric Acid Cycle